# Butanoate metabolism - Diaphorobacter sp. HDW4A
KEGG pathway dih00650
Organism: Diaphorobacter sp. HDW4A (Prokaryotes > Bacteria > Betaproteobacteria > Diaphorobacter)
Genes are placed on KEGG's reference pathway by orthology. The organism may not use every step.
Class: Metabolism > Carbohydrate metabolism

## GABA (gamma-Aminobutyrate) shunt (module M00027, partly present)
Step 1: L-Glutamate => 4-Aminobutanoate. Reaction R00261. No gene is listed for this step.
Step 2: 4-Aminobutanoate <=> Succinate semialdehyde. 4-Aminobutanoate + 2-Oxoglutarate <=> Succinate semialdehyde + L-Glutamate (R01648, EC 2.6.1.19). Catalysed by 4-aminobutyrate aminotransferase: gabT (G7047_12660); 4-aminobutyrate aminotransferase / (S)-3-amino-2-methylpropionate transaminase / 5-aminovalerate transaminase: G7047_24070.
Step 3: Succinate semialdehyde => Succinate. Succinate semialdehyde + NAD+ + H2O <=> Succinate + NADH + H+ (R00713, EC 1.2.1.16). Catalysed by succinate-semialdehyde dehydrogenase / glutarate-semialdehyde dehydrogenase: G7047_16065, G7047_04760, G7047_09075, G7047_09470, G7047_12665. Alternatively: Succinate semialdehyde + NADP+ + H2O <=> Succinate + NADPH + H+ (R00714, EC 1.2.1.16, 1.2.1.79). Catalysed by succinate-semialdehyde dehydrogenase / glutarate-semialdehyde dehydrogenase: G7047_16065, G7047_04760, G7047_09075, G7047_09470, G7047_12665.

## Ketone body biosynthesis, acetyl-CoA => acetoacetate/3-hydroxybutyrate/acetone (module M00088, partly present)
Step 1: Acetyl-CoA <=> Acetoacetyl-CoA. 2 Acetyl-CoA <=> CoA + Acetoacetyl-CoA (R00238, EC 2.3.1.9). Catalysed by acetyl-CoA C-acetyltransferase: G7047_18600, G7047_27415, G7047_05950, G7047_06165, G7047_08035, G7047_08990, G7047_09290, G7047_10030, G7047_10875, G7047_11100, G7047_11375.
Step 2: Acetoacetyl-CoA + Acetyl-CoA => (S)-3-Hydroxy-3-methylglutaryl-CoA. Reaction R01978. No gene is listed for this step.
Step 3: (S)-3-Hydroxy-3-methylglutaryl-CoA => Acetoacetate + Acetyl-CoA. (S)-3-Hydroxy-3-methylglutaryl-CoA <=> Acetyl-CoA + Acetoacetate (R01360, EC 4.1.3.4). Catalysed by hydroxymethylglutaryl-CoA lyase: G7047_27550, G7047_04530, G7047_07920, G7047_08955, G7047_09875, G7047_11755.
Step 4: Acetoacetate <=> (R)-3-Hydroxybutanoate. (R)-3-Hydroxybutanoate + NAD+ <=> Acetoacetate + NADH + H+ (R01361, EC 1.1.1.30). Catalysed by 3-hydroxybutyrate dehydrogenase: G7047_14765, G7047_24090.
Step 5: From the product of step 3: Acetoacetate => Acetone. Reaction R01366. No gene is listed for this step.

## Further reactions
  Acetoacetate <=> Acetoacetyl-CoA. Succinyl-CoA + Acetoacetate <=> Succinate + Acetoacetyl-CoA (R00410, EC 2.8.3.5). Catalysed by 3-oxoacid CoA-transferase subunit A: G7047_10220; 3-oxoacid CoA-transferase subunit B: G7047_10225.
  Succinate <=> Fumarate. Quinone + Succinate <=> Hydroquinone + Fumarate (R02164, EC 1.3.5.1). Catalysed by succinate dehydrogenase flavoprotein subunit: G7047_03985; succinate dehydrogenase iron-sulfur subunit: G7047_03980; succinate dehydrogenase cytochrome b subunit: sdhC (G7047_03995); succinate dehydrogenase membrane anchor subunit: sdhD (G7047_03990); succinate dehydrogenase flavoprotein subunit: G7047_15670; succinate dehydrogenase iron-sulfur subunit: G7047_15685; succinate dehydrogenase subunit C: G7047_15680; succinate dehydrogenase subunit D: G7047_15675.
  (R)-Malate <=> Pyruvate. (R)-Malate + NAD+ <=> Pyruvate + CO2 + NADH + H+ (R00215, EC 1.1.1.83). Catalysed by tartrate dehydrogenase/decarboxylase / D-malate dehydrogenase: G7047_14850.
  Pyruvate => Acetyl-CoA. Acetyl-CoA + Formate <=> CoA + Pyruvate (R00212, EC 2.3.1.54). Catalysed by formate C-acetyltransferase: G7047_03640.
  Pyruvate => (S)-2-Acetolactate. (S)-2-Acetolactate + CO2 <=> 2 Pyruvate (R00226, EC 2.2.1.6). Catalysed by acetolactate synthase I/II/III large subunit: G7047_23115, G7047_25035, G7047_04210, G7047_04645, G7047_07560; acetolactate synthase I/III small subunit: ilvN (G7047_07565).
  Diacetyl => (S)-Acetoin. Diacetyl + NADH + H+ <=> (S)-Acetoin + NAD+ (R09078, EC 1.1.1.304). Catalysed by meso-butanediol dehydrogenase / (S,S)-butanediol dehydrogenase / diacetyl reductase: G7047_10930, G7047_10935.
  (S)-Acetoin <=> (S,S)-Butane-2,3-diol. (S,S)-Butane-2,3-diol + NAD+ <=> (S)-Acetoin + NADH + H+ (R03707, EC 1.1.1.76). Catalysed by meso-butanediol dehydrogenase / (S,S)-butanediol dehydrogenase / diacetyl reductase: G7047_10930, G7047_10935.
  Butanal => Butanoyl-CoA. Butanal + CoA + NAD+ <=> Butanoyl-CoA + NADH + H+ (R01172, EC 1.2.1.10, 1.2.1.87). Catalysed by acetaldehyde dehydrogenase: G7047_22425; acetaldehyde/propanal dehydrogenase: G7047_09700.
  Butanoyl-CoA => Crotonoyl-CoA. Butanoyl-CoA + FAD <=> FADH2 + Crotonoyl-CoA (R01175, EC 1.3.8.1). Catalysed by butyryl-CoA dehydrogenase: G7047_27435, G7047_04715.
  Crotonoyl-CoA <=> (S)-3-Hydroxybutanoyl-CoA. (S)-3-Hydroxybutanoyl-CoA <=> Crotonoyl-CoA + H2O (R03026, EC 4.2.1.150, 4.2.1.17). Catalysed by enoyl-CoA hydratase: G7047_28230, G7047_08445; short-chain-enoyl-CoA hydratase: G7047_07910, G7047_08240, G7047_08365, G7047_08720, G7047_11135.
  (S)-3-Hydroxybutanoyl-CoA <=> Acetoacetyl-CoA. (S)-3-Hydroxybutanoyl-CoA + NAD+ <=> Acetoacetyl-CoA + NADH + H+ (R01975, EC 1.1.1.35). Catalysed by 3-hydroxyacyl-CoA dehydrogenase: G7047_19170, G7047_24515, G7047_05945, G7047_08345, G7047_08905, G7047_11065.
  (S)-3-Hydroxybutanoyl-CoA <=> Acetoacetyl-CoA. (S)-3-Hydroxybutanoyl-CoA + NADP+ <=> Acetoacetyl-CoA + NADPH + H+ (R01976, EC 1.1.1.157). Catalysed by 3-hydroxybutyryl-CoA dehydrogenase: G7047_20025, G7047_11600.
  (R)-3-Hydroxybutanoyl-CoA <=> Acetoacetyl-CoA. (R)-3-Hydroxybutanoyl-CoA + NADP+ <=> Acetoacetyl-CoA + NADPH + H+ (R01977, EC 1.1.1.36). Catalysed by acetoacetyl-CoA reductase: phbB (G7047_09295).
  (R)-3-Hydroxybutanoyl-CoA <=> Poly-beta-hydroxybutyrate. n (R)-3-Hydroxybutanoyl-CoA <=> Poly-beta-hydroxybutyrate + n CoA (R04254, EC 2.3.1.304). Catalysed by poly[(R)-3-hydroxyalkanoate] polymerase subunit PhaC: phaC (G7047_09285).
  Poly-beta-hydroxybutyrate <=> (R)-3-((R)-3-Hydroxybutanoyloxy)butanoate. Poly-beta-hydroxybutyrate + H2O <=> Poly[(R)-3-hydroxybutanoate]x + (R)-3-((R)-3-Hydroxybutanoyloxy)butanoate (R05118, EC 3.1.1.75). Catalysed by poly(3-hydroxybutyrate) depolymerase: G7047_09340.
  (R)-3-((R)-3-Hydroxybutanoyloxy)butanoate <=> (R)-3-Hydroxybutanoate. (R)-3-((R)-3-Hydroxybutanoyloxy)butanoate + H2O <=> 2 (R)-3-Hydroxybutanoate (R00048, EC 3.1.1.22). Catalysed by hydroxybutyrate-dimer hydrolase: G7047_06285.
  4-Hydroxybutanoic acid <=> Succinate semialdehyde. 4-Hydroxybutanoic acid + NAD+ <=> Succinate semialdehyde + NADH + H+ (R01644, EC 1.1.1.61). Catalysed by 4-hydroxybutyrate dehydrogenase: G7047_12135; 4-hydroxybutyrate dehydrogenase / sulfolactaldehyde 3-reductase: G7047_09480.
  Maleic acid <=> Fumarate (R01087, EC 5.2.1.1). Catalysed by maleate isomerase: G7047_26520, G7047_11245.
  Vinylacetyl-CoA <=> Crotonoyl-CoA (R03031, EC 5.3.3.3). Catalysed by 4-hydroxybutyryl-CoA dehydratase / vinylacetyl-CoA-Delta-isomerase: G7047_12160.
  2-Hydroxyglutarate <=> 2-Hydroxyglutaryl-CoA. Acetyl-CoA + 2-Hydroxyglutarate <=> Acetate + 2-Hydroxyglutaryl-CoA (R04000, EC 2.8.3.12). Catalysed by glutaconate CoA-transferase, subunit B: G7047_10905.
  4-Hydroxybutyryl-CoA <=> Crotonoyl-CoA. 4-Hydroxybutyryl-CoA <=> Crotonoyl-CoA + H2O (R10782, EC 4.2.1.120). Catalysed by 4-hydroxybutyryl-CoA dehydratase / vinylacetyl-CoA-Delta-isomerase: G7047_12160.
  Succinyl-CoA <=> Succinate. Succinyl-CoA + Acetate <=> Acetyl-CoA + Succinate (R10343, EC 2.8.3.18). Catalysed by succinyl-CoA:acetate CoA-transferase: G7047_23780.
  meso-2,3-Butanediol <=> (R)-Acetoin. meso-2,3-Butanediol + NAD+ <=> (R)-Acetoin + NADH + H+ (R10505, EC 1.1.1.-). Catalysed by meso-butanediol dehydrogenase / (S,S)-butanediol dehydrogenase / diacetyl reductase: G7047_10930, G7047_10935.
